Organism: Streptococcus pneumoniae D39
Source: SPNE373153Cyc 17.0 (computationally predicted pathway/genome database)

Steps:
1. 5,10-methylenetetrahydrofolate + dUMP <=> dTMP + 7,8-dihydrofolate (EC 2.1.1.45)
   enzyme: thymidylate synthase, encoded by thyA (SPD_0581); located in cytoplasm
   follows step 7, 4
2. L-glutamate + 7,8-dihydropteroate + ATP => H+ + 7,8-dihydrofolate + phosphate + ADP (EC 6.3.2.12)
   enzyme: folylpolyglutamate synthase, encoded by folC (SPD_0183), SPD_0270; located in cytoplasm
3. H+ + NADPH + 7,8-dihydrofolate => NADP+ + tetrahydrofolate (EC 1.5.1.3)
   enzyme: dihydrofolate reductase, encoded by folA (SPD_1401); located in cytoplasm
   follows step 1
4. glycine + tetrahydrofolate + NAD+ => 5,10-methylenetetrahydrofolate + ammonia + CO2 + NADH + H+ (EC 1.4.1.27)
   enzyme: gcv system, encoded by lpdA (SPD_1025); located in cytoplasm; evidence: computational, PMID 15189570
   follows step 6
5. 5,10-methylenetetrahydrofolate + H+ + NADH => 5-methyl-tetrahydrofolate + NAD+ (EC 1.5.1.20)
   enzyme: 5,10-methylenetetrahydrofolate reductase, encoded by metF (SPD_0511); located in cytoplasm
   follows step 7
6. L-homocysteine + 5-methyl-tetrahydrofolate => L-methionine + tetrahydrofolate (EC 2.1.1.13)
   no enzyme is linked to this step in the database
7. L-serine + tetrahydrofolate <=> 5,10-methylenetetrahydrofolate + glycine + H2O (EC 2.1.2.1)
   enzyme: serine hydroxymethyltransferase, encoded by glyA (SPD_0910); located in cytoplasm
   follows step 3
8. 5,10-methylenetetrahydrofolate + NADP+ <=> NADPH + 5,10-methenyltetrahydrofolate (EC 1.5.1.5)
   enzyme: bifunctional 5,10-methylene-tetrahydrofolate dehydrogenase/ 5,10-methylene-tetrahydrofolate cyclohydrolase, encoded by folD (SPD_0721); located in cytoplasm
   follows step 4
9. 5-formyl-tetrahydrofolate + ATP => 5,10-methenyltetrahydrofolate + ADP + phosphate (EC 6.3.3.2)
   enzyme: 5-formyltetrahydrofolate cyclo-ligase, encoded by SPD_1921; located in cytoplasm
10. H2O + 5,10-methenyltetrahydrofolate <=> H+ + 10-formyl-tetrahydrofolate (EC 3.5.4.9)
   enzyme: methenyltetrahydrofolate cyclohydrolase, encoded by folD (SPD_0721); located in cytoplasm; evidence: computational, PMID 15189570
   follows step 8
11. ATP + formate + tetrahydrofolate <=> ADP + phosphate + 10-formyl-tetrahydrofolate (EC 6.3.4.3)
   enzyme: formate--tetrahydrofolate ligase, encoded by fhs (SPD_1087); located in cytoplasm
   follows step 12
12. H2O + 10-formyl-tetrahydrofolate => H+ + tetrahydrofolate + formate (EC 3.5.1.10)
   no enzyme is linked to this step in the database
   follows step 10

Genes (10): thyA, folC, SPD_0270, folA, lpdA, metF, glyA, folD, SPD_1921, fhs

This is the pathway formylTHF biosynthesis I

Identifier: 1CMET2-PWY
Pathway class: Folate Biosynthesis
Evidence: computational
